Xylan degradation in Coleophoma crateriformis

Class: Glycan degradation. Proteins placed by automatic annotation (unreviewed entries).

Other members. Genes: BP5796_13110 (A0A3D8Q457), BP5796_12518 (A0A3D8Q7Q0), BP5796_11880 (A0A3D8QFT2), BP5796_11436 (A0A3D8QJD5)
